Organism: Triticum turgidum
Source: MapMan bin assignment (PLAZA 5.0)

Modification (20):
TRITD1Av1G156210, TRITD1Av1G172970, TRITD1Av1G227890, TRITD1Bv1G142660, TRITD1Bv1G158060, TRITD1Bv1G200330, TRITD1Bv1G225780, TRITD2Av1G282180, TRITD2Bv1G248810, TRITD5Av1G009970, TRITD5Av1G009990, TRITD5Av1G010030, TRITD5Av1G132440, TRITD5Bv1G008010, TRITD5Bv1G008040, TRITD5Bv1G111400, TRITD6Av1G168300, TRITD6Bv1G154040, TRITD7Av1G216400, TRITD7Bv1G165480

Activities (7):
TRITD6Av1G144830 TRITD6Bv1G133870 TRITD3Bv1G023580 TRITD3Av1G019850 TRITD3Bv1G083910 TRITD3Av1G020250 TRITD3Bv1G023810

MapMan bin: Protein homeostasis > ubiquitin-proteasome system > N-degron pathways > Arg/N-degron pathway
Identifier: 19.2.1.2
Parent bin: Protein homeostasis > ubiquitin-proteasome system > N-degron pathways
Child terms with annotated genes: Protein homeostasis > ubiquitin-proteasome system > N-degron pathways > Arg/N-degron pathway > N-terminal modification (20); Protein homeostasis > ubiquitin-proteasome system > N-degron pathways > Arg/N-degron pathway > Arg/N-recognin activities (7)
